Pathway: Flagellar assembly - Fervidibacter sacchari
KEGG pathway fsh02040
Organism: Fervidibacter sacchari (Prokaryotes > Bacteria > Bacteria incertae sedis > Fervidibacter)
Projected from a reference pathway through KEGG orthologs, so not all of it need apply to this organism.
Class: Cellular Processes > Cell motility

[Genes]
- fliE (Q2T83_12190): flagellar hook-basal body complex protein FliE [K02408]
- fliF (Q2T83_12185): flagellar basal-body MS-ring/collar protein FliF [K02409]
- fliG (Q2T83_12180): flagellar motor switch protein FliG [K02410]
- Q2T83_12175: FliH/SctL family protein [K02411]
- Q2T83_12170: FliI/YscN family ATPase [K02412; EC 7.4.2.8]
- Q2T83_12125: flagellar basal body-associated FliL family protein [K02415]
- Q2T83_12120: FliM/FliN family flagellar motor switch protein [K02416]
- fliN (Q2T83_12115): flagellar motor switch protein FliN [K02417]
- fliP (Q2T83_12110): flagellar type III secretion system pore protein FliP [K02419]
- Q2T83_12105: flagellar biosynthetic protein FliQ [K02420]
- Q2T83_12100: flagellar biosynthetic protein FliR [K02421]
- Q2T83_12080: flagellar biosynthesis protein FlhA [K02400]
- Q2T83_12095: EscU/YscU/HrcU family type III secretion system export apparatus switch protein [K02401]
- Q2T83_12200: hypothetical protein [K02387]
- flgC (Q2T83_12195): flagellar basal body rod protein FlgC [K02388]
- Q2T83_12155: flagellar hook capping FlgD N-terminal domain-containing protein [K02389]
- Q2T83_12150: flagellar hook protein FlgE [K02390]
- Q2T83_12040: flagellar hook basal-body protein [K02391]
- flgG (Q2T83_12015): flagellar basal-body rod protein FlgG [K02392]
- Q2T83_12000: flagellar basal body L-ring protein FlgH [K02393]
- Q2T83_13515: flagellar basal body L-ring protein FlgH [K02393]
- Q2T83_11995: flagellar basal body P-ring protein FlgI [K02394]
- Q2T83_12005: hypothetical protein [K02395]
- flgK (Q2T83_11250): flagellar hook-associated protein FlgK [K02396]
- flgL (Q2T83_11255): flagellar hook-associated protein FlgL [K02397]
- Q2T83_12205: flagellin [K02406]
- fliD (Q2T83_12210): flagellar filament capping protein FliD [K02407]
- fliS (Q2T83_10840): flagellar export chaperone FliS [K02422]
- Q2T83_12140: flagellar motor protein [K02556]
- Q2T83_12135: flagellar motor protein MotB [K02557]
- Q2T83_09465: RNA polymerase sigma factor RpoD/SigA [K03086]
- Q2T83_10125: sigma-70 family RNA polymerase sigma factor [K03086]
- Q2T83_12055: FliA/WhiG family RNA polymerase sigma factor [K02405]
